MapMan bin: Coenzyme metabolism > coenzyme A biosynthesis > pantothenate biosynthesis > pantoate:beta-alanine ligase
Species: Cucumis sativus L.
Database: MapMan bin assignment (PLAZA 5.0)
Identifier: 7.4.1.2
Parent bin: Coenzyme metabolism > coenzyme A biosynthesis > pantothenate biosynthesis

Genes assigned to this bin (2):
- CsaV3_6G036910
- CsaV3_3G028840
